Exopolysaccharide biosynthesis - Vigna radiata (mung bean)
KEGG pathway vra00543
Organism: Vigna radiata (mung bean) (Eukaryotes > Plants > Eudicots > Pea family)
Genes are placed on KEGG's reference pathway by orthology. The organism may not use every step.
Class: Metabolism > Glycan biosynthesis and metabolism

Extracellular polysaccharides or exopolysaccharides (EPS) are diverse macromolecules synthesized by microorganisms and secreted into the surrounding environment. Major parts of biofilms for bacterial communities are formed by exopolysaccharides, such as colonic acid, alginate, Psl polysaccharide, poly-N-acetyl-glucosamine and vibrio polysaccharide. Other examples of EPSs include amylovoran and stewartan in plant-pathogenic bacteria, as well as industrially used xanthan.

Genes:
  106763905: serine acetyltransferase 1, chloroplastic-like [K00640; EC 2.3.1.30]
  106768315: serine acetyltransferase 4 [K00640; EC 2.3.1.30]
  106773178: serine acetyltransferase 5 [K00640; EC 2.3.1.30]
  106774479: serine acetyltransferase 1, chloroplastic [K00640; EC 2.3.1.30]
  106776453: serine acetyltransferase 2 [K00640; EC 2.3.1.30]
